Transport, Outer Membrane in Aquimonas voraii DSM 16957
Subsystem of EMBL GEMs Aquimonas voraii DSM 16957, a genome-scale metabolic model of Aquimonas voraii DSM 16957. It holds 18 reactions and 13 genes.
The model file names no subsystems; reactions are grouped by the subsystem or pathway that their identifiers have in BiGG, VMH, KEGG or MetaCyc, so a group may be only a fragment of its pathway.

1. 3,4DHBZt2 (3_4DHBZt2)
   3,4-Dihydroxybenzoate [extracellular space] <=> 3,4-Dihydroxybenzoate [periplasm]
   Genes: WP_091242961.1

2. 3-methylbutanoic acid transport via diffusion (extracellular to periplasm) (3MBtex)
   3-Methylbutanoic acid [extracellular space] <=> 3-Methylbutanoic acid [periplasm]
   Genes: WP_091243632.1

3. 3OXOADPt LPAREN ex RPAREN (3OXOADPt_ex)
   3-Oxoadipate [extracellular space] <=> 3-Oxoadipate [periplasm]

4. 4-hydroxybenzaldehyde transport via diffusion (extracellular to periplasm) (4HBALDtex)
   4-Hydroxybenzaldehyde [extracellular space] <=> 4-Hydroxybenzaldehyde [periplasm]
   Genes: WP_091243632.1

5. Arsenate transporter (extracellular to periplasm) (ASO4tex)
   Arsenate [extracellular space] <=> Arsenate [periplasm]
   Genes: WP_091243632.1

6. Benzaldehyde transport via diffusion (Extra-organism to periplasm) (BZALtex)
   Benzaldehyde [periplasm] <=> Benzaldehyde [extracellular space]
   Genes: WP_091243632.1

7. Benzoate transport via diffusion (extracellular to periplasm) (BZtex)
   Benzoate [extracellular space] <=> Benzoate [periplasm]
   Genes: WP_091243632.1

8. Fe-enterobactin transport via ton system (extracellular) (FEENTERtonex)
   Fe-enterobactin [extracellular space] + H+ [periplasm] => H+ [cytosol] + Fe-enterobactin [periplasm]
   Genes: (WP_091242107.1 and WP_091244744.1 and WP_091244971.1) or (WP_091241132.1 and WP_091242049.1 and WP_091244744.1 and WP_091244971.1)

9. Guanine transport via diffusion (extracellular to periplasm) (GUAtex)
   Guanine [extracellular space] <=> Guanine [periplasm]
   Genes: WP_091243632.1

10. 4-hydroxyphenylacetate transport via diffusion (extracellular to periplasm) (HPAtex)
   4-Hydroxyphenylacetate [extracellular space] <=> 4-Hydroxyphenylacetate [periplasm]

11. Isobutyrate transport via diffusion (extracellular to periplasm) (IBTtex)
   Isobutyrate [extracellular space] <=> Isobutyrate [periplasm]
   Genes: WP_091243632.1

12. KDO(2)-lipid IV A transport via vector (periplasm to extracellular) (K2L4Atex)
   KDO(2)-lipid IV(A) [periplasm] => KDO(2)-lipid IV(A) [extracellular space]

13. Salmochelin S4 Fe III transport via ton system extracellular (SALCHS4FEtonex)
   H+ [periplasm] + Salmochelin-S4-Fe-III [extracellular space] => H+ [cytosol] + Salmochelin-S4-Fe-III [periplasm]
   Genes: (WP_091238778.1 and WP_091242049.1 and WP_091244744.1 and WP_091244971.1) or (WP_091240991.1 and WP_091242049.1 and WP_091244744.1 and WP_091244971.1) or (WP_091241132.1 and WP_091242049.1 and WP_091244744.1 and WP_091244971.1) or (WP_091242049.1 and WP_091244050.1 and WP_091244744.1 and WP_091244971.1)

14. Toluene  outer membrane porin transport (TOLtex)
   Toluene [extracellular space] <=> Toluene [periplasm]
   Genes: WP_091243632.1

15. Novobiocin transport via diffusion (extracellular to periplasm) (NOVBCNtex)
   Novobiocin [extracellular space] <=> Novobiocin [periplasm]
   Genes: none (spontaneous)

16. Novobiocin transport via TolC system (NOVBCNtpp)
   H+ [periplasm] + Novobiocin [periplasm] => H+ [cytosol] + Novobiocin [extracellular space]
   Genes: WP_091237592.1 and WP_091237594.1 and WP_091242297.1

17. Rifampin transport via diffusion (extracellular to periplasm) (RFAMPtex)
   Rifampin [extracellular space] <=> Rifampin [periplasm]
   Genes: none (spontaneous)

18. Rifampin transport via TolC system (RFAMPtpp)
   H+ [periplasm] + Rifampin [periplasm] => H+ [cytosol] + Rifampin [extracellular space]
   Genes: WP_091237592.1 and WP_091237594.1 and WP_091242297.1

Genes: WP_091242961.1, WP_091243632.1, WP_091242107.1, WP_091244744.1, WP_091244971.1, WP_091241132.1, WP_091242049.1, WP_091237592.1, WP_091237594.1, WP_091242297.1, WP_091238778.1, WP_091240991.1, WP_091244050.1